Nucleotide excision repair - Poseidonibacter parvus
KEGG pathway alp03420
Organism: Poseidonibacter parvus (Prokaryotes > Bacteria > Campylobacterota > Poseidonibacter)
The steps and any description are KEGG's general ones. This genome's genes are matched to them by orthology.
Class: Genetic Information Processing > Replication and repair

## Genes
* LPB137_02950: transcription-repair coupling factor [K03723; EC 5.6.2.4]
* LPB137_08940: excinuclease ABC subunit A [K03701]
* LPB137_04165: excinuclease ABC subunit B [K03702]
* LPB137_04680: excinuclease ABC subunit C [K03703]
* LPB137_03600: ATP-dependent DNA helicase [K03657; EC 5.6.2.4]
* LPB137_01790: ATP-dependent DNA helicase [K03657; EC 5.6.2.4]
* LPB137_06880: DNA ligase (NAD(+)) LigA [K01972; EC 6.5.1.2]
